One subsystem of Path2Models BMID000000140484, a genome-scale metabolic model of Trichinella spiralis: 4 reactions and 1 gene.
The model assigns no subsystems; reactions are grouped by the KEGG pathway of their KEGG reaction, so a group may be only a fragment of its pathway. Arrows are two-way because the pipeline did not curate directions.

1. Cholate:CoA ligase (AMP-forming), EC 6.2.1.7
   diphosphate(3-) + AMP + choloyl-CoA <-> CoA + ATP + cholate  (intracellular)
   Genes: Tsp_10152
   KEGG R02794

2. choloyl-CoA hydrolase, EC 3.1.2.27
   H2O + choloyl-CoA <-> H(+) + CoA + cholate  (intracellular)
   Genes: Tsp_10152
   KEGG R07296

3. chenodeoxycholoyl-CoA hydrolase, EC 3.1.2.27
   H2O + chenodeoxycholoyl-CoA <-> H(+) + chenodeoxycholate + CoA  (intracellular)
   Genes: Tsp_10152
   KEGG R03974

4. chenodeoxycholate:CoA ligase (AMP-forming), EC 6.2.1.7
   diphosphate(3-) + AMP + chenodeoxycholoyl-CoA <-> chenodeoxycholate + CoA + ATP  (intracellular)
   Genes: Tsp_10152
   KEGG R08743

Subsystem: Primary bile acid biosynthesis